Organism: Fusarium phyllophilum. Proteins placed by automatic annotation (unreviewed entries).

Sub-pathway: N-acetyl-alpha-D-glucosamine 1-phosphate from alpha-D-glucosamine 6-phosphate (route I)
Step 1 of 2: glucosamine-phosphate N-acetyltransferase (EC 2.3.1.4). Genes: FPHYL_7139 (A0A8H5JPF7), FPHYL_501 (A0A8H5KDM5)
  D-glucosamine 6-phosphate + acetyl-CoA = N-acetyl-D-glucosamine 6-phosphate + CoA + H(+) [RHEA:10292]
Step 2 of 2: phosphoacetylglucosamine mutase (EC 5.4.2.3). Genes: FPHYL_11499 (A0A8H5IXJ6)
  N-acetyl-alpha-D-glucosamine 1-phosphate = N-acetyl-D-glucosamine 6-phosphate [RHEA:23804]

Sub-pathway: alpha-D-glucosamine 6-phosphate from D-fructose 6-phosphate
Step 1 of 1: glutamine--fructose-6-phosphate transaminase (isomerizing) (EC 2.6.1.16). Genes: FPHYL_11619 (A0A8H5MUY0)
  D-fructose 6-phosphate + L-glutamine = D-glucosamine 6-phosphate + L-glutamate [RHEA:13237]

Not placed at a step:
Other members. Genes: FPHYL_3521 (A0A8H5NHM8)

Pathway: UDP-N-acetyl-alpha-D-glucosamine biosynthesis (nucleotide-sugar biosynthesis) in Fusarium phyllophilum.
